MapMan bin: DNA damage response > nonhomologous end-joining (NHEJ) repair > Ku70-Ku80 helicase complex > component KU80
Species: Aquilegia oxysepala
Database: MapMan bin assignment (PLAZA 5.0)
Identifier: 14.4.1.2
Parent bin: DNA damage response > nonhomologous end-joining (NHEJ) repair > Ku70-Ku80 helicase complex

Genes assigned to this bin (2):
- Aqoxy3G02138
- Aqoxy5G00403
